Glycerophospholipid metabolism - Actinokineospora auranticolor
KEGG pathway aaur00564
Organism: Actinokineospora auranticolor (Prokaryotes > Bacteria > Actinomycetota > Actinokineospora)
Derived from the reference map by orthology, which does not show that the pathway is active here.
Only part of this genome's gene assignments is listed here.
Class: Metabolism > Lipid metabolism

## Reactions
* CDP-diacylglycerol => Phosphatidylserine. CDP-diacylglycerol + L-Serine <=> CMP + Phosphatidylserine (R01800, EC 2.7.8.8). Catalysed by CDP-diacylglycerol---serine O-phosphatidyltransferase: pssA (V5P93_000546).
* 1,2-Diacyl-sn-glycerol => Phosphatidate. ATP + 1,2-Diacyl-sn-glycerol <=> ADP + Phosphatidate (R02240, EC 2.7.1.107). Catalysed by diacylglycerol kinase (ATP): V5P93_002901.
* sn-Glycero-3-phosphocholine => sn-Glycerol 3-phosphate + Choline. sn-Glycero-3-phosphocholine + H2O <=> Choline + sn-Glycerol 3-phosphate (R01030, EC 3.1.4.46). Catalysed by glycerophosphoryl diester phosphodiesterase: V5P93_004029.
* sn-Glycero-3-phosphoethanolamine => Ethanolamine + sn-Glycerol 3-phosphate. sn-Glycero-3-phosphoethanolamine + H2O <=> Ethanolamine + sn-Glycerol 3-phosphate (R01470, EC 3.1.4.46). Catalysed by glycerophosphoryl diester phosphodiesterase: V5P93_004029.
* CDP-diacylglycerol => Phosphatidylglycerophosphate. CDP-diacylglycerol + sn-Glycerol 3-phosphate <=> CMP + Phosphatidylglycerophosphate (R01801, EC 2.7.8.5). Catalysed by CDP-diacylglycerol---glycerol-3-phosphate 3-phosphatidyltransferase: pgsA (V5P93_005477).

## Modules complete in this genome
* Phosphatidylethanolamine (PE) biosynthesis, PA => PS => PE (M00093)
